Organism: Candidatus Providencia siddallii. Proteins placed by automatic annotation (unreviewed entries).

Member: 3-deoxy-manno-octulosonate-8-phosphatase (EC 3.1.3.45). Genes: kdsC (SOFFGTOCOR_0150, A0A0M6W747)
  3-deoxy-alpha-D-manno-2-octulosonate-8-phosphate + H2O = 3-deoxy-alpha-D-manno-oct-2-ulosonate + phosphate [RHEA:11500]
Member: 3-deoxy-8-phosphooctulonate synthase (EC 2.5.1.55). Genes: kdsA (SOFFGTOCOR_0228, A0A0M6W748)
  D-arabinose 5-phosphate + phosphoenolpyruvate + H2O = 3-deoxy-alpha-D-manno-2-octulosonate-8-phosphate + phosphate [RHEA:14053]
Member: Kdo2-lipid IVA acyltransferase (EC 2.3.1.241). Genes: htrB (SOFFGTOCOR_0089, A0A0M6W6M9)
  an alpha-Kdo-(2->4)-alpha-Kdo-(2->6)-lipid IVA + a fatty acyl-[ACP] = an alpha-Kdo-(2->4)-alpha-Kdo-(2->6)-(acyl)-lipid IVA + holo-[ACP] [RHEA:69396]

Pathway: lipopolysaccharide biosynthesis (bacterial outer membrane biogenesis) in Candidatus Providencia siddallii.
